Carbon fixation pathways in prokaryotes - Yersinia pestis CO92 (biovar Orientalis)
KEGG pathway ype00720
Organism: Yersinia pestis CO92 (biovar Orientalis) (Prokaryotes > Bacteria > Enterobacteria > Yersinia)
Projected from a reference pathway through KEGG orthologs, so not all of it need apply to this organism.
Class: Metabolism > Energy metabolism

Carbon fixation is an important pathway for autotrophs living in various environments. Plants and cyanobacteria fix CO2 as organic compounds using solar energy mainly by the reductive pentose phosphate cycle (also called Calvin cycle, Calvin-Benson cycle, or Calvin-Benson-Bassham cycle). There are, at least, five additional carbon fixation pathways known to exist in autotrophic bacteria and archaea, which differ in reducing compounds, energy source, and oxygen sensitivity of enzymes. (i) The reductive citric acid cycle (Arnon-Buchanan cycle) is found in microaerophiles and anaerobes, such as green sulfur bacteria. In one complete turn of this cycle, four molecules of CO2 are fixed by the enzymes that are sensitive to oxygen, resulting in the production of one molecule of oxaloacetate, which is itself an intermediate of the cycle. (ii) The reductive acetyl-CoA pathway (Wood-Ljungdahl pathway) is found in strictly anaerobic bacteria and archaea (Proteobacteria, Planctomycetes, Spirochaetes, and Euryarchaeota), some of which are methane-forming. A bifunctional enzyme, carbon monoxide dehydrogenase/acetyl-CoA synthase, catalyzes the reactions from CO2 to CO and from CO2 to a methyl group, and then to generate acetyl-CoA. (iii) The 3-hydroxypropionate bicycle is found in some green non-sulphur bacteria of the family Chloroflexaceae. In one complete turn of this bicycle, three molecules of bicarbonate are converted into one molecule of pyruvate. In addition, this bicycle provides the secondary benefit of useful intermediates for biosynthesis: acetyl-CoA, glyoxylate, and succinyl-CoA. (iv) The hydroxypropionate-hydroxybutyrate cycle is found in aerobic Crenarchaeota, Acidianus, Metallosphaera, and Sulfolobales. Some of the intermediates and the carboxylation reactions are the same as in the 3-hydroxypropionate bicycle. One complete turn of this cycle generates two molecules of acetyl-CoA, one of which is reutilized in the the cycle and the other is removed for cell material biosynthesis. (v) The dicarboxylate-hydroxybutyrate cycle was named after its intermediates: succinate (a kind of dicarboxylate) and hydroxybutyrate. This cycle has been found only in Ignicoccus hospitals, a strictly anaerobic hyperthermophilic archaea. Recent genome study suggests that this cycle may exist in Desulfurococcales (to which Ignicoccus belongs) and Thermoproteales (a taxon close to the origin of archaea). The first half of the cycle, from acetyl-CoA to succinate-CoA, corresponds to the reductive citric acid cycle and the latter half of the cycle, from succinate-CoA to two molecules of acetyl-CoA, corresponds to the hydroxypropionate-hydroxybutyrate cycle.

## Phosphate acetyltransferase-acetate kinase pathway, acetyl-CoA => acetate (module M00579, complete in this genome)
1. Acetyl-CoA <=> Acetyl phosphate. Acetyl-CoA + Orthophosphate <=> CoA + Acetyl phosphate (R00230, EC 2.3.1.8). Catalysed by phosphate acetyltransferase: pta (YPO2567).
2. Acetyl phosphate <=> Acetate. ATP + Acetate <=> ADP + Acetyl phosphate (R00315, EC 2.7.2.1). Catalysed by acetate kinase: ack (YPO2566).

## Reductive citrate cycle (Arnon-Buchanan cycle) (module M00173, partly present)
1. Acetyl-CoA => Pyruvate. 2 Reduced ferredoxin + Acetyl-CoA + CO2 + 2 H+ <=> 2 Oxidized ferredoxin + Pyruvate + CoA (R01196, EC 1.2.7.1). Catalysed by pyruvate-ferredoxin/flavodoxin oxidoreductase: nifJ (YPO2334). Alternatively: Pyruvate + CoA + Oxidized flavodoxin <=> Acetyl-CoA + CO2 + Reduced flavodoxin (R10866, EC 1.2.8.1). Catalysed by pyruvate-ferredoxin/flavodoxin oxidoreductase: nifJ.
2. Pyruvate => Phosphoenolpyruvate. ATP + Pyruvate + H2O <=> AMP + Phosphoenolpyruvate + Orthophosphate (R00199, EC 2.7.9.2). Catalysed by pyruvate, water dikinase: pps (YPO2409).
3. Phosphoenolpyruvate => Oxaloacetate. Orthophosphate + Oxaloacetate <=> H2O + Phosphoenolpyruvate + CO2 (R00345, EC 4.1.1.31). Catalysed by phosphoenolpyruvate carboxylase: glu (YPO3929).
4. Oxaloacetate => (S)-Malate. (S)-Malate + NAD+ <=> Oxaloacetate + NADH + H+ (R00342, EC 1.1.1.37). Catalysed by malate dehydrogenase: mdh (YPO3516).
5. (S)-Malate <=> Fumarate. (S)-Malate <=> Fumarate + H2O (R01082, EC 4.2.1.2). Catalysed by fumarate hydratase, class I: fumA (YPO3335).
6. Fumarate <=> Succinate. Quinone + Succinate <=> Hydroquinone + Fumarate (R02164, EC 1.3.5.1). Catalysed by succinate dehydrogenase flavoprotein subunit: sdhA (YPO1111); succinate dehydrogenase iron-sulfur subunit: sdhB (YPO1112); succinate dehydrogenase cytochrome b subunit: cybA (YPO1109); succinate dehydrogenase membrane anchor subunit: sdhD (YPO1110); succinate dehydrogenase flavoprotein subunit: b4154 (YPO0360); succinate dehydrogenase iron-sulfur subunit: b4153 (YPO0359); succinate dehydrogenase subunit C: b4152 (YPO0358); succinate dehydrogenase subunit D: b4151 (YPO0357).
7. Succinate => Succinyl-CoA. ATP + Succinate + CoA <=> ADP + Orthophosphate + Succinyl-CoA (R00405, EC 6.2.1.5). Catalysed by succinyl-CoA synthetase alpha subunit: sucD (YPO1116); succinyl-CoA synthetase beta subunit: b0728 (YPO1115).
8. Succinyl-CoA => 2-Oxoglutarate. Reaction R01197. No gene is listed for this step.
9. 2-Oxoglutarate => Isocitrate. Isocitrate + NADP+ <=> 2-Oxoglutarate + CO2 + NADPH + H+ (R00267, EC 1.1.1.42). Catalysed by isocitrate dehydrogenase: icd (YPO1641).
10. Isocitrate => cis-Aconitate. Isocitrate <=> cis-Aconitate + H2O (R01900, EC 4.2.1.3). Catalysed by aconitate hydratase: acn (YPO2221); aconitate hydratase 2 / 2-methylisocitrate dehydratase: acnB (YPO3415).
11. cis-Aconitate => Citrate. Citrate <=> cis-Aconitate + H2O (R01325, EC 4.2.1.3). Catalysed by aconitate hydratase: acn; aconitate hydratase 2 / 2-methylisocitrate dehydratase: acnB.
12. Citrate => (3S)-Citryl-CoA. Reaction R01322. No gene is listed for this step.
13. (3S)-Citryl-CoA => Oxaloacetate + Acetyl-CoA. Reaction R00354. No gene is listed for this step.

## Further reactions
Acetyl-CoA => Malonyl-CoA. ATP + Acetyl-CoA + HCO3- <=> ADP + Orthophosphate + Malonyl-CoA (R00742, EC 6.4.1.2). Catalysed by acetyl-CoA carboxylase, biotin carboxylase subunit: accC (YPO3658); acetyl-CoA carboxylase carboxyl transferase subunit alpha: accA (YPO1060); acetyl-CoA carboxylase carboxyl transferase subunit beta: accD (YPO2768); acetyl-CoA carboxylase biotin carboxyl carrier protein: accB (YPO3659).
CO2 => Formate. CO2 + Hydrogen <=> Formate (R12754, EC 1.17.98.5). Catalysed by formate dehydrogenase (hydrogenase) / hydrogen-dependent carbon dioxide reductase: b4079 (YPO0344).
10-Formyltetrahydrofolate => 5,10-Methenyltetrahydrofolate. 5,10-Methenyltetrahydrofolate + H2O <=> 10-Formyltetrahydrofolate + H+ (R01655, EC 3.5.4.9). Catalysed by methylenetetrahydrofolate dehydrogenase (NADP+) / methenyltetrahydrofolate cyclohydrolase: ads (YPO2824).
5,10-Methenyltetrahydrofolate => 5,10-Methylenetetrahydrofolate. 5,10-Methylenetetrahydrofolate + NADP+ <=> 5,10-Methenyltetrahydrofolate + NADPH (R01220, EC 1.5.1.5). Catalysed by methylenetetrahydrofolate dehydrogenase (NADP+) / methenyltetrahydrofolate cyclohydrolase: ads.
5,10-Methylenetetrahydrofolate => 5-Methyltetrahydrofolate. 5-Methyltetrahydrofolate + NAD+ <=> 5,10-Methylenetetrahydrofolate + NADH + H+ (R07168, EC 1.5.1.54). Catalysed by methylenetetrahydrofolate reductase (NADH): metF (YPO0117), YPO0287.
Acetate => Acetyl-CoA. ATP + Acetate + CoA <=> AMP + Diphosphate + Acetyl-CoA (R00235, EC 6.2.1.1). Catalysed by acetyl-CoA synthetase: acs (YPO0253).

## Modules complete in this genome
Phosphate acetyltransferase-acetate kinase pathway, acetyl-CoA => acetate (M00579)
